Arginine and proline metabolism in Gardnerella kenyensis
Subsystem of 2026100.4 (emmamglass/bacterialvaginosis_interactions), a genome-scale metabolic model of Gardnerella kenyensis. It holds 12 reactions and 9 genes.
The model file names no subsystems; reactions are grouped by the subsystem or pathway that their identifiers have in BiGG, VMH, KEGG or MetaCyc, so a group may be only a fragment of its pathway.
Gene identifiers with a prefix, such as gva:HMPREF0424_0647, appear to be sequence matches in KEGG and can belong to other species.

reaction | equation | compartment | EC | gene rule | PMID
HPROa | trans-4-Hydroxy-L-proline + NAD <-> 3-Hydroxy-L-1-pyrroline-5-carboxylate + NADH + 2 H+ | cytosol | 1.5.1.2 | gva:HMPREF0424_0647 | -
L-hydroxyproline dehydrogenase (NADP) | NADP + trans-4-Hydroxy-L-proline <-> NADPH + 2 H+ + 3-Hydroxy-L-1-pyrroline-5-carboxylate | cytosol | 1.5.1.2 | gva:HMPREF0424_0647 | -
L-Ornithine Ammonia-Lyase (Cyclizing; L-Proline-Forming) | Ornithine -> L-Proline + NH3 | cytosol | 4.3.1.12 | car:cauri_1343 | -
1-pyrroline-5-carboxylate reductase | L-Proline + NADP <-> 1-Pyrroline-5-carboxylate + NADPH + 2 H+ | cytosol | 1.5.1.2 | gva:HMPREF0424_0647 | -
1-pyrroline-5-carboxylate reductase | NAD + L-Proline <-> NADH + 2 H+ + 1-Pyrroline-5-carboxylate | cytosol | 1.5.1.2 | gva:HMPREF0424_0647 | -
Proline Racemase | L-Proline -> D-Proline | cytosol | 5.1.1.4 | hdi:HDIA_0807 | -
Acetyl-Coa:Putrescine N-Acetyltransferase | Putrescine + Acetyl-CoA -> N-Acetylputrescine + CoA + H+ | cytosol | 2.3.1.57 | wcf:C6P13_05560 | -
4-Guanidinobutanamide amidohydrolase | 4-Guanidinobutanamide + H2O -> 4-Guanidinobutanoate + NH3 | cytosol | 3.5.1.4 | lagg:B0E33_10030 | -
rxn05124 | gamma-L-Glutamylputrescine + H2O + O2 -> gamma-glutamyl-gamma-butyraldehyde + H2O2 + NH3 | cytosol | 1.4.3.-, 1.4.3.M3 | bac:BamMC406_5161 | -
L-erythro-4-Hydroxyglutamate:2-oxoglutarate aminotransferase | (2S,4R)-2-amino-4-hydroxypentanedioate + 2-Oxoglutarate <-> (2R)-2-hydroxy-4-oxopentanedioate + L-Glutamate | cytosol | 2.6.1.1, 2.6.1.23 | gva:HMPREF0424_1220 | -
ATP-L-glutamate 5-phosphotransferase | ATP + L-Glutamate <-> L-Glutamyl 5-phosphate + ADP | cytosol | 2.7.2.11 | gva:HMPREF0424_1221 | -
Glutamate-5-Semialdehyde Dehydrogenase, Glyoxysome | NADPH + H+ + L-Glutamyl 5-phosphate -> L-Glutamate5-semialdehyde + NADP + Phosphate | cytosol | 1.2.1.41 | gva:HMPREF0424_1018 | -

Genes: gva:HMPREF0424_1221, gva:HMPREF0424_0647, car:cauri_1343, wcf:C6P13_05560, hdi:HDIA_0807, lagg:B0E33_10030, gva:HMPREF0424_1018, bac:BamMC406_5161, gva:HMPREF0424_1220